A KEGG organism pathway
Organism: Mauremys reevesii (Reeves's turtle) (Eukaryotes > Animals > Reptiles > Testudines)
Genes are placed on KEGG's reference pathway by orthology. The organism may not use every step.

[Reaction sequence 1]
1. L-Glutamate => 4-Aminobutanoate. L-Glutamate <=> 4-Aminobutanoate + CO2 (R00261, EC 4.1.1.15). Catalysed by glutamate decarboxylase: GAD1 (120374305), GAD2 (120397612), 120397828.
2. 4-Aminobutanoate <=> Succinate semialdehyde. 4-Aminobutanoate + 2-Oxoglutarate <=> Succinate semialdehyde + L-Glutamate (R01648, EC 2.6.1.19). Catalysed by 4-aminobutyrate aminotransferase / (S)-3-amino-2-methylpropionate transaminase: ABAT (120373949).
3. Succinate semialdehyde => Succinate. Succinate semialdehyde + NAD+ + H2O <=> Succinate + NADH + H+ (R00713, EC 1.2.1.24). Catalysed by succinate-semialdehyde dehydrogenase: ALDH5A1 (120398942).

[Reaction sequence 2 (genes listed for only part of it)]
1. Acetyl-CoA <=> Acetoacetyl-CoA. 2 Acetyl-CoA <=> CoA + Acetoacetyl-CoA (R00238, EC 2.3.1.9). Catalysed by acetyl-CoA C-acetyltransferase: ACAT1 (120398986), ACAT2 (120400721).
2. Acetoacetyl-CoA + Acetyl-CoA => (S)-3-Hydroxy-3-methylglutaryl-CoA. (S)-3-Hydroxy-3-methylglutaryl-CoA + CoA <=> Acetyl-CoA + H2O + Acetoacetyl-CoA (R01978, EC 2.3.3.10). Catalysed by hydroxymethylglutaryl-CoA synthase: HMGCS2 (120370202), HMGCS1 (120408357).
3. (S)-3-Hydroxy-3-methylglutaryl-CoA => Acetoacetate + Acetyl-CoA. (S)-3-Hydroxy-3-methylglutaryl-CoA <=> Acetyl-CoA + Acetoacetate (R01360, EC 4.1.3.4). Catalysed by hydroxymethylglutaryl-CoA lyase: HMGCLL1 (120402070).
4. Acetoacetate <=> (R)-3-Hydroxybutanoate. (R)-3-Hydroxybutanoate + NAD+ <=> Acetoacetate + NADH + H+ (R01361, EC 1.1.1.30). Catalysed by 3-hydroxybutyrate dehydrogenase: 120372010, BDH1 (120372185).
5. From the product of step 3: Acetoacetate => Acetone. Reaction R01366. No gene is listed for this step.

[Further reactions]
* Acetoacetate <=> Acetoacetyl-CoA. Succinyl-CoA + Acetoacetate <=> Succinate + Acetoacetyl-CoA (R00410, EC 2.8.3.5). Catalysed by 3-oxoacid CoA-transferase: OXCT1 (120407794).
* Acetoacetate => Acetoacetyl-CoA. ATP + Acetoacetate + CoA <=> AMP + Diphosphate + Acetoacetyl-CoA (R01357, EC 6.2.1.16). Catalysed by acetoacetyl-CoA synthetase: AACS (120386346).
* Butanoyl-CoA => Crotonoyl-CoA. Butanoyl-CoA + FAD <=> FADH2 + Crotonoyl-CoA (R01175, EC 1.3.8.1). Catalysed by butyryl-CoA dehydrogenase: ACADS (120386097).
* Butanoic acid => Butanoyl-CoA. ATP + Butanoic acid + CoA <=> AMP + Diphosphate + Butanoyl-CoA (R01176, EC 6.2.1.2). Catalysed by medium-chain acyl-CoA synthetase: ACSM3 (120373063), LOC120373454 (120373454), LOC120373524 (120373524), LOC120374053 (120374053).
* Crotonoyl-CoA <=> (S)-3-Hydroxybutanoyl-CoA. (S)-3-Hydroxybutanoyl-CoA <=> Crotonoyl-CoA + H2O (R03026, EC 4.2.1.17). Catalysed by enoyl-CoA hydratase: ECHS1 (120369400); enoyl-CoA hydratase / 3-hydroxyacyl-CoA dehydrogenase / 3,2-trans-enoyl-CoA isomerase: EHHADH (120372509); enoyl-CoA hydratase / long-chain 3-hydroxyacyl-CoA dehydrogenase: HADHA (120400398).
* (S)-3-Hydroxybutanoyl-CoA <=> Acetoacetyl-CoA. (S)-3-Hydroxybutanoyl-CoA + NAD+ <=> Acetoacetyl-CoA + NADH + H+ (R01975, EC 1.1.1.35). Catalysed by 3-hydroxyacyl-CoA dehydrogenase: HADH (120405978); enoyl-CoA hydratase / 3-hydroxyacyl-CoA dehydrogenase / 3,2-trans-enoyl-CoA isomerase: EHHADH.
* 2-Oxoglutarate => 2-Hydroxyglutarate. 2-Hydroxyglutarate + FAD <=> 2-Oxoglutarate + FADH2 (R03534, EC 1.1.99.2). Catalysed by 2-hydroxyglutarate dehydrogenase: L2HGDH (120404320).

This pathway is Butanoate metabolism - Mauremys reevesii (Reeves's turtle).
KEGG pathway mrv00650
Class: Metabolism > Carbohydrate metabolism

[Modules complete in this genome]
* GABA (gamma-Aminobutyrate) shunt (M00027)
